Phospholipid biosynthesis in Orrella dioscoreae

Genome GCF_900089455.2 (Betaproteobacteria); 7 of 8 orthologous groups present.

- PlsC, 1-acyl-sn-glycerol-3-phosphate acyltransferase (COG0204; EC 2.3.1.51): ODI_RS03285 (WP_067756701.1, 259 aa), ODI_RS05185 (WP_067755329.1, 254 aa)
  a 1-acyl-sn-glycero-3-phosphate + an acyl-CoA = a 1,2-diacyl-sn-glycero-3-phosphate + CoA
- CdsA, CDP-diglyceride synthetase (COG0575; EC 2.7.7.41): ODI_RS11095 (WP_067749476.1, 286 aa)
  a 1,2-diacyl-sn-glycero-3-phosphate + CTP + H(+) = a CDP-1,2-diacyl-sn-glycerol + diphosphate
- Cls, Phosphatidylserine/phosphatidylglycerophosphate/cardiolipin synthase (COG1502; EC 2.7.8.8): ODI_RS02215 (WP_269460533.1, 503 aa), ODI_RS03740 (WP_067749663.1, 403 aa), ODI_RS08715 (WP_231968221.1, 460 aa), ODI_RS15655 (WP_067753708.1, 480 aa), ODI_RS21810 (WP_067757713.1, 410 aa)
  a CDP-1,2-diacyl-sn-glycerol + L-serine = a 1,2-diacyl-sn-glycero-3-phospho-L-serine + CMP + H(+)
- Psd, Phosphatidylserine decarboxylase (COG0688; EC 4.1.1.65): ODI_RS05920 (WP_067750346.1, 227 aa)
  a 1,2-diacyl-sn-glycero-3-phospho-L-serine + H(+) = a 1,2-diacyl-sn-glycero-3-phosphoethanolamine + CO2
- PgsA, Phosphatidylglycerophosphate synthase (COG0558; EC 2.7.8.5): ODI_RS14105 (WP_067751521.1, 190 aa)
  a CDP-1,2-diacyl-sn-glycerol + sn-glycerol 3-phosphate = a 1,2-diacyl-sn-glycero-3-phospho-(1'-sn-glycero-3'-phosphate) + CMP + H(+)
- PgpA, Phosphatidylglycerophosphatase A (COG1267; EC 3.1.3.27): ODI_RS18415 (WP_067749813.1, 169 aa)
  a 1,2-diacyl-sn-glycero-3-phospho-(1'-sn-glycero-3'-phosphate) + H2O = a 1,2-diacyl-sn-glycero-3-phospho-(1'-sn-glycerol) + phosphate
- PgpB, Membrane-associated phospholipid phosphatase (COG0671; EC 3.1.3.27): ODI_RS02050 (WP_067756189.1, 677 aa), ODI_RS06820 (WP_067759090.1, 244 aa), ODI_RS16230 (WP_082985251.1, 762 aa)
  a 1,2-diacyl-sn-glycero-3-phospho-(1'-sn-glycero-3'-phosphate) + H2O = a 1,2-diacyl-sn-glycero-3-phospho-(1'-sn-glycerol) + phosphate
Not found in this genome: PlsB (COG2937)
